Predicted complex CD6-DZIP1-DZIP1L-MYNN and others
Organism: Homo sapiens
Complex Portal accession: CPX-25375

Components:
- CD6 (T-cell differentiation antigen CD6, UniProt P30203)
- VEZF1 (Vascular endothelial zinc finger 1, UniProt Q14119)
- PTRH1 (Peptidyl-tRNA hydrolase, UniProt Q86Y79)
- DZIP1 (Cilium assembly protein DZIP1, UniProt Q86YF9)
- DZIP1L (Cilium assembly protein DZIP1L, UniProt Q8IYY4)
- TIFA (TRAF-interacting protein with FHA domain-containing protein A, UniProt Q96CG3)
- MYNN (Myoneurin, UniProt Q9NPC7)

hu.MAP: huMAP3_08123.1
Evidence: machine learning method evidence used in automatic assertion (ECO:0008004)